A KEGG organism pathway
Organism: Bifidobacterium catenulatum subsp. kashiwanohense JCM 15439 = DSM 21854 (Prokaryotes > Bacteria > Actinomycetota > Bifidobacterium)
Genes are placed on KEGG's reference pathway by orthology. The organism may not use every step.

Reaction sequence 1:
(1) Tetrahydrofolate <=> 5,10-Methylenetetrahydrofolate. 5,10-Methylenetetrahydrofolate + Glycine + H2O <=> Tetrahydrofolate + L-Serine (R00945, EC 2.1.2.1). Catalysed by glycine hydroxymethyltransferase: BBKW_1130.
(2) 5,10-Methylenetetrahydrofolate <=> 5,10-Methenyltetrahydrofolate. 5,10-Methylenetetrahydrofolate + NADP+ <=> 5,10-Methenyltetrahydrofolate + NADPH (R01220, EC 1.5.1.5). Catalysed by methylenetetrahydrofolate dehydrogenase (NADP+) / methenyltetrahydrofolate cyclohydrolase: BBKW_0768.
(3) 5,10-Methenyltetrahydrofolate <=> 10-Formyltetrahydrofolate. 5,10-Methenyltetrahydrofolate + H2O <=> 10-Formyltetrahydrofolate + H+ (R01655, EC 3.5.4.9). Catalysed by methylenetetrahydrofolate dehydrogenase (NADP+) / methenyltetrahydrofolate cyclohydrolase: BBKW_0768.
(4) 10-Formyltetrahydrofolate <=> Tetrahydrofolate. Tetrahydrofolate + Formate + ATP <=> ADP + Orthophosphate + 10-Formyltetrahydrofolate (R00943, EC 6.3.4.3). Catalysed by formate--tetrahydrofolate ligase: BBKW_0173.

Further reactions:
  5,10-Methylenetetrahydrofolate <=> Dihydrofolate. dUMP + 5,10-Methylenetetrahydrofolate <=> Dihydrofolate + dTMP (R02101, EC 2.1.1.45). Catalysed by thymidylate synthase: BBKW_0421.
  Dihydrofolate <=> Tetrahydrofolate. Tetrahydrofolate + NAD+ <=> Dihydrofolate + NADH + H+ (R00936, EC 1.5.1.3). Catalysed by dihydrofolate reductase: BBKW_0422.
  Dihydrofolate <=> Tetrahydrofolate. Tetrahydrofolate + NADP+ <=> Dihydrofolate + NADPH + H+ (R00939, EC 1.5.1.3). Catalysed by dihydrofolate reductase: BBKW_0422.
  5,10-Methylenetetrahydrofolate => 5-Methyltetrahydrofolate. 5-Methyltetrahydrofolate + NAD+ <=> 5,10-Methylenetetrahydrofolate + NADH + H+ (R07168, EC 1.5.1.54). Catalysed by methylenetetrahydrofolate reductase (NADH): BBKW_0880.
  Folinic acid => 5,10-Methenyltetrahydrofolate. ATP + Folinic acid + H+ <=> ADP + Orthophosphate + 5,10-Methenyltetrahydrofolate (R02301, EC 6.3.3.2). Catalysed by 5-formyltetrahydrofolate cyclo-ligase: BBKW_0308.
  10-Formyltetrahydrofolate => Tetrahydrofolate. L-Methionyl-tRNA + 10-Formyltetrahydrofolate <=> Tetrahydrofolate + N-Formylmethionyl-tRNA (R03940, EC 2.1.2.9). Catalysed by methionyl-tRNA formyltransferase: BBKW_0609.
  10-Formyltetrahydrofolate <=> Tetrahydrofolate. 10-Formyltetrahydrofolate + 1-(5'-Phosphoribosyl)-5-amino-4-imidazolecarboxamide <=> Tetrahydrofolate + 1-(5'-Phosphoribosyl)-5-formamido-4-imidazolecarboxamide (R04560, EC 2.1.2.3). Catalysed by phosphoribosylaminoimidazolecarboxamide formyltransferase / IMP cyclohydrolase: BBKW_1092.
  Folate => Tetrahydrofolate. Tetrahydrofolate + 2 NAD+ <=> Folate + 2 NADH + 2 H+ (R00937, EC 1.5.1.3). Catalysed by dihydrofolate reductase: BBKW_0422.
  Folate => Tetrahydrofolate. Tetrahydrofolate + 2 NADP+ <=> Folate + 2 NADPH + 2 H+ (R00940, EC 1.5.1.3). Catalysed by dihydrofolate reductase: BBKW_0422.
  Folate <=> Dihydrofolate. Dihydrofolate + NAD+ <=> Folate + NADH + H+ (R02235, EC 1.5.1.3). Catalysed by dihydrofolate reductase: BBKW_0422.
  Folate <=> Dihydrofolate. Dihydrofolate + NADP+ <=> Folate + NADPH + H+ (R02236, EC 1.5.1.3). Catalysed by dihydrofolate reductase: BBKW_0422.

Name of this pathway: One carbon pool by folate - Bifidobacterium catenulatum subsp. kashiwanohense JCM 15439 = DSM 21854
KEGG pathway bks00670
Class: Metabolism > Metabolism of cofactors and vitamins

Modules complete in this genome:
  C1-unit interconversion, prokaryotes (M00140)
